A KEGG organism pathway
Organism: Enterocloster bolteae (Prokaryotes > Bacteria > Clostridia > Enterocloster)
Projected from a reference pathway through KEGG orthologs, so not all of it need apply to this organism.

Genes
  CGC65_26010: preprotein translocase subunit SecY [K03076]
  secG (CGC65_20720): preprotein translocase subunit SecG [K03075]
  yajC (CGC65_23200): preprotein translocase subunit YajC [K03210]
  yajC (CGC65_26230): preprotein translocase subunit YajC [K03210]
  CGC65_30605: preprotein translocase YidC [K03217]
  CGC65_25880: preprotein translocase subunit SecA [K03070; EC 7.4.2.8]
  CGC65_15360: signal recognition particle protein [K03106; EC 3.6.5.4]
  ffs (CGC65_00645): signal recognition particle sRNA large type [K01983]
  CGC65_15530: signal recognition particle-docking protein FtsY [K03110]
  lepB (CGC65_13840): signal peptidase I [K03100; EC 3.4.21.89]
  lepB (CGC65_13920): signal peptidase I [K03100; EC 3.4.21.89]
  lepB (CGC65_20670): signal peptidase I [K03100; EC 3.4.21.89]
  lspA (CGC65_15235): signal peptidase II [K03101; EC 3.4.23.36]
  CGC65_26255: signal peptidase II [K03101; EC 3.4.23.36]
  CGC65_24910: signal peptidase I [K13280; EC 3.4.21.89]

The pathway described above: Protein export - Enterocloster bolteae
KEGG pathway cbol03060
Class: Genetic Information Processing > Folding, sorting and degradation
